O-Antigen nucleotide sugar biosynthesis - Kwoniella europaea
KEGG pathway ker00541
Organism: Kwoniella europaea (Eukaryotes > Fungi > Basidiomycetes > Tremellomycetes)
Derived from the reference map by orthology, which does not show that the pathway is active here.
Class: Metabolism > Glycan biosynthesis and metabolism

[GDP-L-Fuc biosynthesis, GDP-Man => GDP-L-Fuc (module M01016, complete in this genome)]
Step 1: GDP-mannose => GDP-4-dehydro-6-deoxy-D-mannose. GDP-mannose <=> GDP-4-dehydro-6-deoxy-D-mannose + H2O (R00888, EC 4.2.1.47). Catalysed by GDPmannose 4,6-dehydratase: V865_007944 (91106745).
Step 2: GDP-4-dehydro-6-deoxy-D-mannose => GDP-L-fucose. GDP-L-fucose + NADP+ <=> GDP-4-dehydro-6-deoxy-D-mannose + NADPH + H+ (R05692, EC 1.1.1.271). Catalysed by GDP-L-fucose synthase: V865_004028 (91102830).

[Further reactions]
* UDP-glucose => UDP-glucuronate. UDP-glucose + H2O + 2 NAD+ <=> UDP-glucuronate + 2 NADH + 2 H+ (R00286, EC 1.1.1.22). Catalysed by UDPglucose 6-dehydrogenase: V865_002488 (91101292).
* D-Mannose 1-phosphate <=> GDP-mannose. GTP + D-Mannose 1-phosphate <=> Diphosphate + GDP-mannose (R00885, EC 2.7.7.13). Catalysed by mannose-1-phosphate guanylyltransferase: V865_000353 (91099157), V865_005369 (91104170).
* Ferricytochrome b5 => Ferrocytochrome b5. NADH + 2 Ferricytochrome b5 <=> NAD+ + 2 Ferrocytochrome b5 + H+ (R00100, EC 1.6.2.2). Catalysed by cytochrome-b5 reductase: V865_000893 (91099697), V865_005265 (91104066), V865_006830 (91105631).
* D-Glucose 1-phosphate <=> UDP-glucose. UTP + D-Glucose 1-phosphate <=> Diphosphate + UDP-glucose (R00289, EC 2.7.7.9). Catalysed by UTP--glucose-1-phosphate uridylyltransferase: V865_007491 (91106292).
* N-Acetyl-alpha-D-glucosamine 1-phosphate => UDP-N-acetyl-alpha-D-glucosamine. UTP + N-Acetyl-alpha-D-glucosamine 1-phosphate <=> Diphosphate + UDP-N-acetyl-alpha-D-glucosamine (R00416, EC 2.7.7.23). Catalysed by UDP-N-acetylglucosamine/UDP-N-acetylgalactosamine diphosphorylase: V865_005081 (91103882).

[Modules complete in this genome]
* GDP-L-Fuc biosynthesis, GDP-Man => GDP-L-Fuc (M01016)
